RNA biosynthesis > transcriptional regulation > transcriptional repression > transcriptional repressor (AITR)
Beta vulgaris subsp. vulgaris, MapMan bin assignment (MapMan store resource 534)

Identifier: 15.5.51.8
Parent bin: RNA biosynthesis > transcriptional regulation > transcriptional repression

Genes assigned to this bin (1):
- bv1_014920_skmi
